Cellular respiration > tricarboxylic acid cycle
Eragrostis curvula, MapMan bin assignment (PLAZA 5.0)

Identifier: 2.3
Parent bin: Cellular respiration
Child terms with annotated genes: Cellular respiration > tricarboxylic acid cycle > citrate synthase (3); Cellular respiration > tricarboxylic acid cycle > aconitase (7); Cellular respiration > tricarboxylic acid cycle > isocitrate dehydrogenase heterodimer (5); Cellular respiration > tricarboxylic acid cycle > 2-oxoglutarate dehydrogenase complex (9); Cellular respiration > tricarboxylic acid cycle > succinyl-CoA ligase heterodimer (3); Cellular respiration > tricarboxylic acid cycle > succinate dehydrogenase complex (19); Cellular respiration > tricarboxylic acid cycle > fumarase (2); Cellular respiration > tricarboxylic acid cycle > mitochondrial NAD-dependent malate dehydrogenase (3); Cellular respiration > tricarboxylic acid cycle > mitochondrial NAD-dependent malic enzyme (1)

Cellular respiration > tricarboxylic acid cycle > citrate synthase (3):
EJB05_24674, EJB05_24677, EJB05_55544

Cellular respiration > tricarboxylic acid cycle > aconitase (7):
EJB05_08090, EJB05_12284, EJB05_12286, EJB05_12293, EJB05_33259, EJB05_33320, EJB05_45131

Cellular respiration > tricarboxylic acid cycle > isocitrate dehydrogenase heterodimer (5):
EJB05_39090, EJB05_32376, EJB05_39106, EJB05_20984, EJB05_50272

Cellular respiration > tricarboxylic acid cycle > 2-oxoglutarate dehydrogenase complex (9):
EJB05_08863, EJB05_10376, EJB05_21544, EJB05_22935, EJB05_30689, EJB05_33474, EJB05_37498, EJB05_37527, EJB05_39260

Cellular respiration > tricarboxylic acid cycle > succinyl-CoA ligase heterodimer (3):
EJB05_11608 EJB05_11616 EJB05_20743

Cellular respiration > tricarboxylic acid cycle > succinate dehydrogenase complex (19):
EJB05_04221, EJB05_04234, EJB05_06464, EJB05_06475, EJB05_10060, EJB05_10175, EJB05_10202, EJB05_12225, EJB05_14494, EJB05_14522, EJB05_16527, EJB05_18612, EJB05_18613, EJB05_27052, EJB05_35240, EJB05_42908, EJB05_47068, EJB05_54812, EJB05_56623

Cellular respiration > tricarboxylic acid cycle > fumarase (2):
EJB05_06706, EJB05_06723

Cellular respiration > tricarboxylic acid cycle > mitochondrial NAD-dependent malate dehydrogenase (3):
EJB05_17645, EJB05_17679, EJB05_36447

Cellular respiration > tricarboxylic acid cycle > mitochondrial NAD-dependent malic enzyme (1):
EJB05_12464
